23S rRNA modification in Candidatus Odinarchaeum yellowstonii

Genome GCA_001940665.2 (Asgardarchaeota); 1 of 12 orthologous groups present.

- RlmE, 23S rRNA U2552 (ribose-2'-O)-methylase RlmE/FtsJ (COG0293; EC 2.1.1.166): OdinLCB4_002130 (WEU41045.1, 202 aa)
  uridine(2552) in 23S rRNA + S-adenosyl-L-methionine = 2'-O-methyluridine(2552) in 23S rRNA + S-adenosyl-L-homocysteine + H(+)
Not found in this genome: RlmF (COG3129), RlmH (COG1576), RlmJ (COG2961), RlmK (COG1092), RlmL (COG0116), RlmM (COG2933), RlmN (COG0820), RlhA (COG0826), RluA (COG0564), MrnC (COG1939), YhaM (COG3481)
